# Protein homeostasis > ubiquitin-proteasome system > membrane-associated protein degradation > ER-associated protein degradation (ERAD)

Organism: Solanum lycopersicum
Source: MapMan bin assignment (PLAZA 5.0)

Protein homeostasis > ubiquitin-proteasome system > membrane-associated protein degradation > ER-associated protein degradation (ERAD) > HRD1 E3 ubiquitin ligase complex (9):
LOC101243872, LOC101256100, LOC101257051, LOC101260152, LOC101262220, LOC101262418, LOC101262710, LOC101263043, Solyc09g009720.2

Protein homeostasis > ubiquitin-proteasome system > membrane-associated protein degradation > ER-associated protein degradation (ERAD) > substrate extraction (3):
- Solyc02g080380.4
- Solyc02g093820.4
- Solyc05g026310.4

Protein homeostasis > ubiquitin-proteasome system > membrane-associated protein degradation > ER-associated protein degradation (ERAD) > substrate processing (5):
LOC100736452, LOC101264260, LOC101267016, Solyc02g088550.4, Solyc06g074770.4

Protein homeostasis > ubiquitin-proteasome system > membrane-associated protein degradation > ER-associated protein degradation (ERAD) > delivery to proteasome (14):
LOC101055529, LOC101249452, LOC101255157, LOC101258124, LOC101265008, Solyc02g060570.1, Solyc02g060600.1, Solyc02g061610.1, Solyc02g061670.1, Solyc02g061680.3, Solyc02g061710.2, Solyc02g061720.3, Solyc02g085840.2, Solyc03g117780.2

Identifier: 19.2.4.2
Parent bin: Protein homeostasis > ubiquitin-proteasome system > membrane-associated protein degradation
Child terms with annotated genes: Protein homeostasis > ubiquitin-proteasome system > membrane-associated protein degradation > ER-associated protein degradation (ERAD) > HRD1 E3 ubiquitin ligase complex (9); Protein homeostasis > ubiquitin-proteasome system > membrane-associated protein degradation > ER-associated protein degradation (ERAD) > substrate extraction (3); Protein homeostasis > ubiquitin-proteasome system > membrane-associated protein degradation > ER-associated protein degradation (ERAD) > substrate processing (5); Protein homeostasis > ubiquitin-proteasome system > membrane-associated protein degradation > ER-associated protein degradation (ERAD) > delivery to proteasome (14)
